Organism: Cannabis sativa Purple Kush
Source: Csativa_pkCyc enzyme list, placed on PMN pathways by enzyme name (computationally predicted pathway/genome database)

Steps:
1. L-selenocysteine + S-adenosyl-L-methionine => Se-methyl-L-selenocysteine + S-adenosyl-L-homocysteine + H+ (EC 2.1.1.280)
   enzyme: selenocysteine methyltransferase, encoded by PK03053.1, PK18960.1
2. Se-methyl-L-selenocysteine + H2O => methaneselenol + pyruvate + ammonium (EC 4.4.1.11)
   no enzyme is linked to this step in the database

Genes (2): PK03053.1, PK18960.1

This is the pathway seleno-amino acid detoxification and volatilization III

Identifier: PWY-6933
Synonyms: Se volatilization III; Se-amino acid detoxification and volatilization III; selenium volatilization III; seleno-compound volatilization III; dimethyldiselenide biosynthesis; DMeDSe biosynthesis; DMDSe biosynthesis
Pathway class: Seleno-Amino Acid Detoxification
Linked pathways: L-selenocysteine -> seleno-amino acid biosynthesis (plants)
Evidence in the reference record: computational

Summary (from the reference record of this pathway):
General Background Selenium is an essential micronutrient for animals and humans but has not yet been proven to be an essential micronutrient for land plants [PMID 11683552, 16307305]. There is evidence, however, of Chlamydomonas proteins that contains a selenocysteine residue suggesting that algal species might also require Se0 [PMID 17105189, 12110581]. The health requirement of Se0 for humans and animals can be met by crops and forage plants that contain selenocompounds. Helianthus annuus among the oilseed crops was shown to be a good source for this micronutrient [PMID 15012198]. In addition, there is evidence that certain seleno-compounds, including selenomethylselenocysteine, have anti-carcinogenic properties [PMID 21213327, 14748935]. Despite its importance as a micronutrient, higher concentrations of Se0 are toxic to humans, other animals, and plants largely because transporters and enzymes involved in sulfur and sulfo-compound metabolism can often erroneously substitute Se0 for sulfur and can misincorporate seleno-amino acids into proteins [PMID 21913064, 12753978, 16661781]. In general, plants take up both selenate and selenite from soil. A series of reduction steps converts selenate to selenide / hydrogen selenide and this is assimilated into the seleno-amino acids selenocysteine and selenomethionine [PMID 19309459]. In Se accumulator plants, these seleno-amino acids may be modified to create organic seleno-compounds for storage. Seasonal weeds like Silene gallica and Avena sterilis ludoviciana along with perennial weeds like Cirsium arvense employ this strategy and accumulate high amounts of Se0 [PMID 19800657]. Se accumulation can help to protect plants against attacks by prairie dogs, insects, and fungi (see refs in [PMID 21628258]). Other plants, like Arabidopsis thaliana col generate seleno-compounds as well, but rather than storing them, they transform them into less toxic volatile compounds such as dimethyl diselenide (DMDSe) that can then be released from the plants [PMID 10759525]. This process is also called phytovolatilization [PMID 19656903]. While these strategies directly benefit the plants that employ them, they can also be put to use for the phytoremediation of seleniferous soils that contain dangerously high amounts of Se0. Numerous insights into endogenous seleno-compound metabolism in plants have been gained through efforts to engineer plants that show improved selenium phytoremediation abilities [PMID 15005814, 19800657, 19893365, 17445958, 10759525]. About this pathway To reduce the risk of misincorporating selenocysteine into proteins, this compound can be methylated to form the non-coding seleno-amino acid selenomethylselenocysteine. Some Se hyperaccumulating plants may contain very high levels of this compound. In addition Se-non-accumulators and accumulators may also further metabolize selenomethylselenocysteine to produce the volatile dimethyl diselenide. For example, this compound, and not dimethyl selenide appears to be the only seleno-volatile compound produced by the hyperaccumulator Astragalus bisulcatus whereas both are made by Brassica juncea [PMID 14671009]. The exact steps involved in this pathway have not been elucidated. It is possible that a series of reactions involving first a selenium methylselenocysteine selenoxide intermediate and then a methaneseleniol intermediate are required, similar to the enzymatic steps observed for dimethyldisulfide biosynthesis [PMID 16307305]. It is also possible that some of the selenocysteine can be shunted toward dimethyl selenide production if enzymes such as the bacterial thiopurine methyltransferase are found to occur in plants [PMID 12003960, 16307305]. Selenocysteine may also be used to form L-γ-glutamyl-Se-methylselenocysteine as this compound has been seen to accumulate in Arabidopsis over-expressing a selenocysteine methyltransferase enzyme and natively, in the hyperaccumulator Astragalus bisulcatus [PMID 5370015, 16307305].
